D-Glutamine and D-glutamate metabolism in Hungatella effluvii (metagenomic species pangenome msp_0024)
Subsystem of Gut microbiome atlas model msp_0024, a genome-scale metabolic model of Hungatella effluvii (metagenomic species pangenome msp_0024). It holds 3 reactions.
The model file names no subsystems; reactions are grouped by the subsystem or pathway that their identifiers have in BiGG, VMH, KEGG or MetaCyc, so a group may be only a fragment of its pathway.

reaction | equation | compartment | EC | gene rule | PMID
rxn00193: L-Glutamate racemase | L-Glutamate <=> D-Glutamate | cytosol | 5.1.1.3 | - | -
rxn02008: UDP-N-acetylmuramoyl-L-alanine:D-glutamate ligase(ADP-forming) | ATP + D-Glutamate + UDP-N-acetylmuramoyl-L-alanine => ADP + Phosphate + H+ + UDP-N-acetylmuramoyl-L-alanyl-D-glutamate | cytosol | 6.3.2.9 | - | -
rxn02286: UDP-N-acetylmuramate:L-alanine ligase (ADP-forming) | ATP + L-Alanine + UDP-MurNAc => ADP + Phosphate + H+ + UDP-N-acetylmuramoyl-L-alanine | cytosol | 6.3.2.8 | - | -